Pathway: Sulfur relay system - Kribbella sp. CA-293567
KEGG pathway kri04122
Organism: Kribbella sp. CA-293567 (Prokaryotes > Bacteria > Actinomycetota > Kribbella)
Genes are placed on KEGG's reference pathway by orthology. The organism may not use every step.
Only part of this genome's gene assignments is listed here.
Class: Genetic Information Processing > Folding, sorting and degradation

[Interactions and regulation (reference wiring, genes placed by orthology)]
  OX958_32125 [moaD] binds moeZ.

[Genes]
  mnmA (OX958_12170): tRNA-uridine 2-sulfurtransferase [K00566; EC 2.8.1.13]
  OX958_18555: sulfurtransferase [K01011; EC 2.8.1.1, 2.8.1.2]
  OX958_32055: sulfurtransferase [K01011; EC 2.8.1.1, 2.8.1.2]
  thiS (OX958_21835): sulfur carrier protein [K03154]
  OX958_32125: MoaD/ThiS family protein [K03636]
  moaC (OX958_07970): cyclic pyranopterin monophosphate synthase [K03637; EC 4.6.1.17]
  moaA (OX958_19720): GTP 3',8-cyclase [K03639; EC 4.1.99.22]
  moeZ (OX958_09700): sulfur-carrier protein adenylyltransferase/sulfurtransferase [K21147; EC 2.7.7.80, 2.7.7.-, 2.8.1.11, 2.8.1.-]
